Chlorella Ohadii GEM (fayazsoleymani/c_ohadii_GEM): myristate biosynthesis (mitochondria)
Organism: Chlorella ohadii
18 reactions and 32 genes.
The model file names no subsystems; reactions are grouped by the subsystem or pathway that their identifiers have in BiGG, VMH, KEGG or MetaCyc, so a group may be only a fragment of its pathway.

- 2 Cytochromes-C-Oxidized + (R)-lactate → 2 Cytochromes-C-Reduced + 2 H+ + pyruvate in the chloroplast. D-lactate dehydrogenase (cytochrome) (EC 1.1.2.4), encoded by KAI7837750.1.
- Myristoyl-ACPs + H+ + Malonyl-[acyl-carrier protein] → 3-oxo-palmitoyl-ACPs + CO2 + Acyl-carrier protein in the chloroplast. beta-ketopalmityl-[acp] synthase;myristoyl-[acyl-carrier protein]:malonyl-[acyl-carrier protein] C-acyltransferase (decarboxylating);3-oxo-palmitoyl-[acp] synthase (EC 2.3.1.179, 2.3.1.41), encoded by KAI7840743.1 or KAI7840744.1.
- H2O [mitochondrion] + glutathione [mitochondrion] + 2.22041e-05 prot_KAI7837013.1 [0] → L-glutamate [mitochondrion] + L-cysteinylglycine [mitochondrion]. glutathione gamma-glutamate hydrolase;(glutathion gamma-glutamyl hydrolase;glutathione hydrolase (EC 3.4.19.13), encoded by KAI7838520.1.
- isopentenyl diphosphate [thylakoidPlastid] + (2E,6E)-farnesyl diphosphate [thylakoidPlastid] + 0.000613312 prot_KAI7837013.1 [0] → geranylgeranyl diphosphate [thylakoidPlastid] + diphosphate [thylakoidPlastid]. omega,E,E,E-geranyl-geranyl diphosphate synthase;farnesyltranstransferase;geranylgeranyl pyrophosphate synthase;geranylgeranyl diohosphate synthase;geranylgeranyl diphosphate synthase;fusicoccadiene synthase (EC 2.5.1.29), encoded by KAI7838529.1.
- D-tryptophan [cytoplasm] + oxygen [cytoplasm] + 3.5909e-05 prot_KAI7843965.1 [0] → N-formyl-D-kynurenine [cytoplasm]. D-tryptophan 2,3-dioxygenase (EC 1.13.11.52), encoded by KAI7843115.1.
- Octanoylated-Gcv-H + 2 Reduced-2Fe-2S-Ferredoxins + 2 S-adenosyl-L-methionine + 2 Sulfurated-Sulfur-Acceptors → 2 Oxidized-2Fe-2S-Ferredoxins + 2 Unsulfurated-Sulfur-Acceptors + 2 5'-deoxyadenosine + 2 L-methionine + PROTEIN-LIPOYLLYSINE in the cytoplasm. lipoyl synthase (EC 2.8.1.8), encoded by KAI7835371.1 and KAI7838168.1.
- sitosterol [endoplasmicReticulum] + oxygen [endoplasmicReticulum] + Red-NADPH-Hemoprotein-Reductases [endoplasmicReticulum] + 0.000335334 prot_KAI7839906.1 [0] → 2 H2O [endoplasmicReticulum] + Ox-NADPH-Hemoprotein-Reductases [endoplasmicReticulum] + stigmasterol [endoplasmicReticulum]. sitosterol desaturase;C-22 sterol desaturase (EC 1.14.19.41), encoded by KAI7842408.1.
- 1,2-dihydroxy-5-(methylsulfanyl)pent-1-en-3-one [cytoplasm] + oxygen [cytoplasm] + 4.87932e-05 prot_KAI7837050.1 [0] → 4-(methylsulfanyl)-2-oxobutanoate [cytoplasm] + formate [cytoplasm] + H+ [cytoplasm]. 1,2-dihydroxy-5-(methylthio)pent-1-en-3-one:oxygen oxidoreductase (formate-forming);acireductone dioxygenase [iron(II)-requiring] (EC 1.13.11.54), encoded by KAI7843768.1.
- 2 L-ascorbate [thylakoidPlastid] + 2 H+ [thylakoidPlastid] + hydrogen peroxide [thylakoidPlastid] + 6.59055e-06 prot_KAI7836043.1 [0] → 2 monodehydroascorbate radical [thylakoidPlastid] + 2 H2O [thylakoidPlastid]. L-ascorbate peroxidase, encoded by KAI7836016.1.
- prenol + ATP → prenyl phosphate + H+ + ADP in the cytoplasm. isopentenol kinase (EC 2.7.1.32), encoded by KAI7844450.1.
- H2O + Triacylglycerols → Fatty-Acids + H+ + DIACYLGLYCEROL in the mitochondrion. triacylglycerol lipase;hormone-sensitive lipase;TGL1 (EC 3.1.1.34, 3.1.1.3), encoded by KAI7838318.1 or KAI7838584.1 or KAI7838626.1 or KAI7844766.1.
- UDP-alpha-D-glucuronate + XylGlcAXylRbo5Px2GalNAcGlucNAcMan6PR → GlcAXylGlcAXylRbo5Px2GalNAcGlucNAcMan6PR + UDP + H+ in the cytoplasm. alpha-dystroglycan beta1,3-glucuronosyltransferase;alpha-dystroglycan beta1,4-glucuronosyltransferase, encoded by KAI7837110.1 or KAI7840544.1 or KAI7846066.1.
- 1-Acyl-sn-glycerols + H2O → glycerol + H+ + Fatty-Acids in the cytoplasm. 1-monoacylglycerol acylhydrolase;monoacylglycerol lipase;Monoglyceride lipase (EC 3.1.1.23), encoded by KAI7838071.1 or KAI7841660.1.
- H+ + NADPH + (E)-2-pentenal → NADP+ + (E)-2-pentenol in the endoplasmicReticulum. trans-2-pentenal reductase;trans-2-pentenal reducatase;trans-pentenal reductase_endoplasmicReticulum, encoded by KAI7837710.1 or KAI7840656.1 or KAI7844205.1 or KAI7845264.1.
- H+ [cytoplasm] + 2 pyruvate [cytoplasm] → pmet_ACETOLACTSYN-RXN [0]. acetolactate synthase;(S)-2-acetolactate synthase;pyruvate:pyruvate acetaldehydetransferase (decarboxylating);alpha-acetolactate synthase_cytoplasm (EC 2.2.1.6), encoded by KAI7836323.1 and KAI7837666.1 and KAI7837667.1 and KAI7844557.1.
- malonyl-CoA + Acyl-carrier protein → CoA + Malonyl-[acyl-carrier protein] in the mitochondrion. [acp] S-malonyltransferase;malonyl CoA-acyl carrier protein transacylase;malonyl CoA-acyl carrier protein transacylase, mitochondrial;[acyl-carrier protein] S-malonyltransferase;malonyl-CoA:ACP transacylase;[acyl-carrier-protein] S-malonyltransferase_mitochondrion, encoded by KAI7843773.1.
- H+ + NADPH + 3-oxo-myristoyl-ACPs → NADP+ + R-3-hydroxymyristoyl-ACPs in the chloroplast. (R)-3-hydroxymyristoyl-[acp] reductase;(R)-3-hydroxymyristoyl-[acyl-carrier-protein]:NADP+ oxidoreductase;3-oxotetradecanoyl-[acyl-carrier protein] reductase_chloroplast (EC 1.1.1.100), encoded by KAI7836863.1 or KAI7842249.1.
- H+ + NADPH + B-KETOACYL-ACP → OH-ACYL-ACP + NADP+ in the chloroplast. 3-oxoacyl-[ACP] reductase;NADPH-dependent beta-ketoacyl reductase;3-oxoacyl-[acyl-carrier-protein] reductase;(3R)-3-hydroxyacyl-[acyl-carrier protein]:NADP+ oxidoreductase_chloroplast (EC 1.1.1.100), encoded by KAI7836863.1 or KAI7842249.1.